Protein sumoylation in Albugo candida

Class: Protein modification. Proteins placed by automatic annotation (unreviewed entries).

Other members. Genes: BN9_001700 (A0A024FYB9), BN9_101620 (A0A024GQ09), BN9_106610 (A0A024GR19), BN9_106620 (A0A024GSL9)
